# Cyanoamino acid metabolism - Amylibacter sp. IMCC11727
KEGG pathway amyl00460
Organism: Amylibacter sp. IMCC11727 (Prokaryotes > Bacteria > Alphaproteobacteria > Amylibacter)
Projected from a reference pathway through KEGG orthologs, so not all of it need apply to this organism.
Only part of this genome's gene assignments is listed here.
Class: Metabolism > Metabolism of other amino acids

[Reactions]
3-Cyano-L-alanine => gamma-Glutamyl-beta-cyanoalanine. 3-Cyano-L-alanine + L-Glutamate <=> gamma-Glutamyl-beta-cyanoalanine + H2O (R03970, EC 2.3.2.2). Catalysed by gamma-glutamyltranspeptidase / glutathione hydrolase: ggt (QBD29_04500), ggt (QBD29_07470).
3-Aminopropiononitrile => gamma-Glutamyl-beta-aminopropiononitrile. 3-Aminopropiononitrile + L-Glutamate <=> gamma-Glutamyl-beta-aminopropiononitrile + H2O (R03971, EC 2.3.2.2). Catalysed by gamma-glutamyltranspeptidase / glutathione hydrolase: ggt.
Glycine <=> L-Serine. 5,10-Methylenetetrahydrofolate + Glycine + H2O <=> Tetrahydrofolate + L-Serine (R00945, EC 2.1.2.1). Catalysed by glycine hydroxymethyltransferase: QBD29_04145.
